Regulon: Bostr.7867s0486 targets
Species: Boechera stricta
Database: PlantRegMap
Method: promoter motif matches that lie in conserved elements or pass the FunTFBS conservation filter

Targets with a functional binding site (FunTFBS) (89):
Bostr.0556s0026, Bostr.0556s0177, Bostr.0556s0402, Bostr.0556s0505, Bostr.0568s0083, Bostr.0568s0219, Bostr.10040s0231, Bostr.10064s0039, Bostr.10199s0125, Bostr.10273s0122, Bostr.10273s0126, Bostr.10273s0388, Bostr.10273s0424, Bostr.10689s0065, Bostr.11214s0002, Bostr.11793s0026, Bostr.12659s0333, Bostr.12659s0334, Bostr.12659s0380, Bostr.12659s0391, Bostr.13129s0371, Bostr.13129s0391, Bostr.13158s0122, Bostr.13158s0217, Bostr.13158s0218,
Bostr.13158s0225, Bostr.13158s0226, Bostr.13158s0280, Bostr.13671s0026, Bostr.13671s0151, Bostr.15697s0167, Bostr.15774s0161, Bostr.18351s0059, Bostr.18351s0241, Bostr.18351s0268, Bostr.18473s0092, Bostr.19424s0286, Bostr.19424s0373, Bostr.19424s0483, Bostr.19424s0654, Bostr.19424s0825, Bostr.19424s0987, Bostr.19424s1119, Bostr.20055s0093, Bostr.20055s0094, Bostr.20129s0066, Bostr.20129s0067, Bostr.20129s0135, Bostr.20129s0471, Bostr.20505s0073,
Bostr.20903s0047, Bostr.22157s0129, Bostr.22252s0038, Bostr.22252s0130, Bostr.23794s0763, Bostr.25219s0458, Bostr.25463s0140, Bostr.2570s0205, Bostr.25993s0043, Bostr.26675s0021, Bostr.26675s0111, Bostr.26675s0438, Bostr.26833s0604, Bostr.26959s0026, Bostr.26959s0245, Bostr.2902s0049, Bostr.2902s0090, Bostr.29827s0110, Bostr.30275s0206, Bostr.30275s0423, Bostr.30275s0473, Bostr.30275s0486, Bostr.3148s0128, Bostr.3148s0166, Bostr.3288s0026,
Bostr.3640s0079, Bostr.3640s0114, Bostr.5022s0124, Bostr.6758s0059, Bostr.6864s0109, Bostr.7128s0335, Bostr.7128s0529, Bostr.7867s0076, Bostr.7867s0138, Bostr.7867s0139, Bostr.7867s0176, Bostr.7867s1347, Bostr.9345s0074, Bostr.9638s0108

Targets with a motif in a conserved element (155):
Bostr.0124s0012, Bostr.0124s0109, Bostr.0124s0156, Bostr.0556s0113, Bostr.0556s0389, Bostr.0568s0039, Bostr.0568s0040, Bostr.0568s0062, Bostr.0568s0429, Bostr.0568s0565, Bostr.0697s0112, Bostr.10040s0234, Bostr.10040s0290, Bostr.10273s0189, Bostr.10273s0344, Bostr.10273s0359, Bostr.10689s0027, Bostr.11793s0014, Bostr.12659s0213, Bostr.12659s0228, Bostr.12722s0036, Bostr.13083s0053, Bostr.13129s0056, Bostr.13129s0255, Bostr.13129s0265,
Bostr.13129s0292, Bostr.13129s0421, Bostr.13129s0433, Bostr.13158s0285, Bostr.13175s0052, Bostr.13671s0055, Bostr.13671s0120, Bostr.13671s0290, Bostr.1460s0021, Bostr.1460s0028, Bostr.1460s0029, Bostr.1460s0091, Bostr.1460s0092, Bostr.1460s0093, Bostr.1460s0111, Bostr.1460s0204, Bostr.15654s0012, Bostr.15697s0319, Bostr.15697s0381, Bostr.15774s0214, Bostr.16335s0031, Bostr.16335s0032, Bostr.18351s0234, Bostr.19046s0012, Bostr.19046s0078,
Bostr.19046s0079, Bostr.19424s0105, Bostr.19424s0126, Bostr.19424s0278, Bostr.19424s0300, Bostr.19424s0418, Bostr.19424s0553, Bostr.19424s0680, Bostr.19424s1105, Bostr.19427s0026, Bostr.19427s0043, Bostr.20129s0128, Bostr.20129s0214, Bostr.20129s0318, Bostr.20129s0461, Bostr.20129s0469, Bostr.2021s0105, Bostr.20505s0146, Bostr.20903s0135, Bostr.23794s0876, Bostr.24513s0128, Bostr.25219s0198, Bostr.25219s0208, Bostr.25219s0529, Bostr.25463s0181,
Bostr.25542s0011, Bostr.25542s0063, Bostr.25542s0168, Bostr.25570s0015, Bostr.2570s0023, Bostr.25993s0034, Bostr.25993s0059, Bostr.25993s0089, Bostr.25993s0100, Bostr.25993s0125, Bostr.25993s0284, Bostr.25993s0285, Bostr.26527s0033, Bostr.26527s0331, Bostr.26527s0345, Bostr.26675s0016, Bostr.26675s0056, Bostr.26675s0059, Bostr.26833s0024, Bostr.26833s0107, Bostr.26833s0137, Bostr.26833s0157, Bostr.26833s0236, Bostr.26833s0297, Bostr.26833s0298,
Bostr.26833s0465, Bostr.26833s0778, Bostr.26833s0779, Bostr.26833s0976, Bostr.26959s0048, Bostr.26959s0077, Bostr.27895s0141, Bostr.27991s0112, Bostr.27991s0162, Bostr.27991s0185, Bostr.28625s0105, Bostr.28625s0147, Bostr.28625s0184, Bostr.2902s0135, Bostr.2902s0357, Bostr.29246s0007, Bostr.29246s0011, Bostr.29344s0019, Bostr.29827s0239, Bostr.29827s0242, Bostr.2983s0115, Bostr.2983s0135, Bostr.30275s0112, Bostr.3053s0017, Bostr.3288s0011,
Bostr.3288s0073, Bostr.3288s0123, Bostr.3288s0161, Bostr.3288s0196, Bostr.3359s0006, Bostr.3877s0005, Bostr.3877s0053, Bostr.4824s0061, Bostr.4825s0005, Bostr.5325s0105, Bostr.6251s0042, Bostr.6251s0159, Bostr.6758s0045, Bostr.7128s0334, Bostr.7128s0355, Bostr.7128s0356, Bostr.7128s0637, Bostr.7305s0035, Bostr.7305s0036, Bostr.7305s0054, Bostr.7867s0193, Bostr.7867s0829, Bostr.7867s1040, Bostr.7867s1060, Bostr.7903s0027,
Bostr.8169s0017, Bostr.8819s0088, Bostr.8819s0145, Bostr.9638s0004, Bostr.9686s0010
